# Lipid metabolism > fatty acid biosynthesis > fatty acid desaturation > electron supply > NADH:cytochrome-b5 reductase (CBR1)

Organism: Ceratophyllum demersum
Source: MapMan bin assignment (PLAZA 5.0)

Genes assigned to this bin (2):
- CDE02G2349
- CDE04G2035

Identifier: 5.1.7.1.1
Parent bin: Lipid metabolism > fatty acid biosynthesis > fatty acid desaturation > electron supply
